Congenital Lactic Acidosis (SMP0120610, PW121866)

Organism: Mus musculus
Category: Metabolite Pathway / Disease
Propagated by homology from PW000522

Summary
Congenital lactic acidosis, also known as CLA, is an inherited inborn error of metabolism (IEM) characterized by the build-up of lactic acid in the body (lactic acidosis). The incidence of congenital lactic acidosis is unknown. One estimate places the incidence at 250-300 live births per year in the United States. CLA is typically caused by a mutation in the genes encoding the pyruvate dehydrogenase complex (PDC) leading to deficiencies in the function and efficiency of pyruvate dehydrogenase complex proteins, which are located in the mitochondria. Collectively the PDC converts pyruvate, NAD+, coenzyme A into acetyl-CoA, CO2, and NADH. While CLA-associated defects have been identified in all 3 enzymes of the PDC complex, the E1-alpha subunit is the most commonly mutated form. Defects in the citric acid cycle due to PDC deficiency deprives the body of energy and leads to an abnormal build-up of lactic acid in tissues and biofluids. CLA has either an autosomal recessive or X-linked mode of inheritance. There are two forms of CLA: severe and mild. Severe cases of CLA manifest in the neonatal period while milder cases may not manifest until early adulthood. Symptoms may be persistent or brought on by an event causing stress, such as an asthma attack, seizure, or infection. Symptoms in the neonatal form of CLA include hypotonia, lethargy, vomiting, and tachypnea. As the disease progresses, it can cause developmental delays, cognitive disabilities, abnormal development of the face and head, and organ failure. Treatments for CLA that are occasionally used include the ketogenic diet and dichloroacetate.

Reactions and transport
1. Transport: Pyruvic acid [Cytosol] => Pyruvic acid [Mitochondrial Matrix]; transporter: Mitochondrial pyruvate carrier 1 (Mpc1)
2. Pyruvic acid + Coenzyme A + NAD => Acetyl-CoA + Carbon dioxide + NADH; catalysed by Pyruvate dehydrogenase complex (Gsr, Bckdhb, Pdhx); EC 1.2.4.1; in Mitochondrial Matrix
3. Pyruvic acid + Adenosine triphosphate + Hydrogen carbonate => Oxalacetic acid + Phosphate + Adenosine diphosphate; catalysed by Pyruvate carboxylase, mitochondrial (Cad); EC 6.4.1.1; in Mitochondrial Matrix
4. Acetyl-CoA + Water + Oxalacetic acid => Coenzyme A + Citric acid; catalysed by Citrate synthase, mitochondrial (Cs); EC 2.3.3.1; in Mitochondrial Matrix
5. Citric acid <=> Water + cis-Aconitic acid; catalysed by Iron-responsive element-binding protein 2 (Ireb2); EC 4.2.1.3; in Mitochondrion
6. Water + cis-Aconitic acid <=> Isocitric acid; catalysed by Iron-responsive element-binding protein 2 (Ireb2); EC 4.2.1.3; in Mitochondrion
7. Isocitric acid + NAD => Carbon dioxide + Oxoglutaric acid + NADH + Hydrogen Ion; catalysed by Isocitrate dehydrogenase (Idh3g, 4933405O20Rik, Idh3a); EC 1.1.1.41; in Mitochondrial Matrix
8. Coenzyme A + Oxoglutaric acid + NAD => Succinyl-CoA + Carbon dioxide + NADH + Hydrogen Ion; catalysed by Oxoglutarate dehydrogenase complex (Gsr, Pdhx, Ogdh); EC 1.2.4.2; in Mitochondrial Matrix
9. Succinyl-CoA + Phosphate + Guanosine diphosphate <=> Succinic acid + Coenzyme A + Guanosine triphosphate; catalysed by Succinyl-CoA ligase (Acly, Sucla2); in Mitochondrial Matrix
10. Coenzyme Q10 + Succinic acid + FAD <=> Fumaric acid + FADH + QH2; catalysed by Succinate dehydrogenase (Sdhd, Sdhc, Sdhb, Sdha); EC 1.3.5.1; in Mitochondrial Inner Membrane
11. L-Malic acid <=> Fumaric acid + Water; catalysed by Fumarate hydratase, mitochondrial (Fh1); EC 4.2.1.2; in Mitochondrial Matrix
12. L-Malic acid + NAD <=> Oxalacetic acid + NADH + Hydrogen Ion; in Mitochondrial Matrix

Linked pathways
Glutamate Metabolism (SMP0000072) via Oxoglutaric acid; Ketone Body Metabolism (SMP0000071) via Acetyl-CoA; Valine, Leucine, and Isoleucine Degradation (SMP0000032) via Acetyl-CoA; Oxidation of Branched-Chain Fatty Acids (SMP0000030) via Acetyl-CoA; Lysine Degradation (SMP0000037) via Acetyl-CoA; Glycolysis (SMP0000040) via Pyruvic acid; Alanine Metabolism (SMP0000055) via Oxalacetic acid, Oxoglutaric acid; Fatty Acid Metabolism (SMP0000051) via Acetyl-CoA; Urea Cycle (SMP0000059) via Fumaric acid; Aspartate Metabolism (SMP0000067) via Oxalacetic acid, Fumaric acid; Tryptophan Metabolism (SMP0000063) via Acetyl-CoA; Pyruvate Metabolism (SMP0000060) via Oxalacetic acid, Acetyl-CoA, Pyruvic acid; Mitochondrial Electron Transport Chain (SMP0000355) via FADH; Malate-Aspartate Shuttle (SMP0000129) via Oxalacetic acid, Oxoglutaric acid; Gluconeogenesis (SMP0000128) via Oxalacetic acid, Oxoglutaric acid, Pyruvic acid; Tyrosine Metabolism (SMP0000006) via Fumaric acid; Glucose-Alanine Cycle (SMP0000127) via Oxoglutaric acid; Propanoate Metabolism (SMP0000016) via Acetyl-CoA, Succinic acid; Arginine and Proline Metabolism (SMP0000020) via Fumaric acid

Proteins
Citrate synthase, mitochondrial (Cs, Q9CZU6); Pyruvate dehydrogenase protein X component, mitochondrial (Pdhx, Q8BKZ9); Glutathione reductase, mitochondrial (Gsr, P47791); 2-oxoisovalerate dehydrogenase subunit beta, mitochondrial (Bckdhb, Q6P3A8); Probable isocitrate dehydrogenase [NAD] gamma 2, mitochondrial (4933405O20Rik, Q8BPC6); Isocitrate dehydrogenase [NAD] subunit alpha, mitochondrial (Idh3a, Q9D6R2); CAD protein (Cad, B2RQC6); Succinate dehydrogenase [ubiquinone] flavoprotein subunit, mitochondrial (Sdha, Q8K2B3); Succinate dehydrogenase [ubiquinone] iron-sulfur subunit, mitochondrial (Sdhb, Q9CQA3); Succinate--CoA ligase [ADP-forming] subunit beta, mitochondrial (Sucla2, Q9Z2I9); Fumarate hydratase, mitochondrial (Fh1, P97807); 2-oxoglutarate dehydrogenase, mitochondrial (Ogdh, Q8K2Z3); ATP-citrate synthase (Acly, Q91V92); Succinate dehydrogenase [ubiquinone] cytochrome b small subunit, mitochondrial (Sdhd, Q9CXV1); Iron-responsive element-binding protein 2 (Ireb2, Q811J3); Succinate dehydrogenase cytochrome b560 subunit, mitochondrial (Sdhc, Q9CZB0); Mitochondrial pyruvate carrier 1 (Mpc1, P63030); Isocitrate dehydrogenase [NAD] subunit gamma 1, mitochondrial (Idh3g, P70404)

Metabolites
Acetyl-CoA; Adenosine diphosphate; Adenosine triphosphate; Carbon dioxide; Citric acid; Coenzyme A; Coenzyme Q10; FAD; FADH; Fumaric acid; Guanosine diphosphate; Guanosine triphosphate; Hydrogen Ion; Hydrogen carbonate; Isocitric acid; L-Malic acid; NAD; NADH; Oxalacetic acid; Oxoglutaric acid; Phosphate; Pyruvic acid; QH2; Succinic acid; Succinyl-CoA; Water; cis-Aconitic acid

References
PMID 3440441, PMID 11708858, PMID 1581363, PMID 15489334, PMID 16141072, PMID 18034455, PMID 12108679